Pathway: Cationic antimicrobial peptide (CAMP) resistance - Candidatus Bipolaricaulis anaerobius
KEGG pathway bana01503
Organism: Candidatus Bipolaricaulis anaerobius (Prokaryotes > Bacteria > Bacteria incertae sedis > Bipolaricaulis)
Derived from the reference map by orthology, which does not show that the pathway is active here.
Class: Human Diseases > Drug resistance: antimicrobial

Cationic antimicrobial peptides (CAMPs) play an important role in host defense against microbial infection and are key components of the innate immune response. These are found among all classes of life ranging from prokaryotes to humans. In addition to the natural peptides, thousands of synthetic variants have been produced. CAMPs weaken the integrity of the bacterial inner and outer membranes and subsequently kill bacterial cells. On the other hand, bacteria have developed a number of mechanisms against CAMPs. These resistance mechanisms include decreased affinity to CAMPs by substitution of anionic cell surface constituents with cationic molecules; biosynthesis and crosslinking of cell envelope components; external trapping mechanisms that bind or neutralize the CAMPs by direct secretion of proteins, or the release of CAMPs binding molecules from the host cell surface; membrane efflux pumps; and production of peptidases.

Genes
- BARAN1_0528: N-acetylmuramoyl-L-alanine amidase CwlD (fragment) [K01448; EC 3.5.1.28]
- BARAN1_1005: Protease Do [K04771; EC 3.4.21.107]
- BARAN1_0205: protein of unknown function [K04771; EC 3.4.21.107]
